Galactose metabolism in Scyliorhinus torazame

Class: Carbohydrate metabolism. Proteins placed by automatic annotation (unreviewed entries).

Member: UDP-glucose--hexose-1-phosphate uridylyltransferase (EC 2.7.7.12). Genes: scyTo_0004122 (A0A401NL50)
  alpha-D-galactose 1-phosphate + UDP-alpha-D-glucose = alpha-D-glucose 1-phosphate + UDP-alpha-D-galactose [RHEA:13989]
Member: UDP-glucose 4-epimerase (EC 5.1.3.2); UDP-N-acetylglucosamine 4-epimerase (EC 5.1.3.7). Genes: scyTo_0007694 (A0A401NWU7)
  UDP-alpha-D-glucose = UDP-alpha-D-galactose [RHEA:22168]
  UDP-N-acetyl-alpha-D-glucosamine = UDP-N-acetyl-alpha-D-galactosamine [RHEA:20517]
Member: aldose 1-epimerase (EC 5.1.3.3). Genes: scyTo_0018879 (A0A401Q459), scyTo_0024523 (A0A401QF37)
  alpha-D-galactose = beta-D-galactose [RHEA:28675]
